Glycogen biosynthesis in Clavibacter sepedonicus

Class: Glycan biosynthesis. Proteins placed by automatic annotation (unreviewed entries).

Member: glucose-1-phosphate adenylyltransferase (EC 2.7.7.27). Genes: glgC (CMS1963, B0REG8)
  alpha-D-glucose 1-phosphate + ATP + H(+) = ADP-alpha-D-glucose + diphosphate [RHEA:12120]
Member: maltokinase (EC 2.7.1.175). Genes: CMS1109 (B0RGH0)
  D-maltose + ATP = alpha-maltose 1-phosphate + ADP + H(+) [RHEA:31915]
Other members. Genes: glgB (CMS0785, B0REQ8)
